MapMan bin: Photosynthesis > photophosphorylation > photosystem I > PS-I complex > component PsaK
Species: Lotus japonicus
Database: MapMan bin assignment (PLAZA 5.0)
Identifier: 1.1.4.2.11
Parent bin: Photosynthesis > photophosphorylation > photosystem I > PS-I complex

Genes assigned to this bin (1):
- Lj1g0015817
